Selenocysteinyl-tRNA(Sec) biosynthesis in Clostridium uliginosum

Class: Aminoacyl-tRNA biosynthesis. Proteins placed by automatic annotation (unreviewed entries).

Sub-pathway: L-seryl-tRNA(Sec) from L-serine and tRNA(Sec)
Step 1 of 1: serine--tRNA ligase (EC 6.1.1.11). Genes: serS (SAMN05421842_107143, A0A1I1L8X7)
  tRNA(Ser) + L-serine + ATP = L-seryl-tRNA(Ser) + AMP + diphosphate + H(+) [RHEA:12292]
  tRNA(Sec) + L-serine + ATP = L-seryl-tRNA(Sec) + AMP + diphosphate + H(+) [RHEA:42580]
